Organism: Chlamydomonas reinhardtii
Source: MapMan bin assignment (PLAZA 5.0)

Genes assigned to this bin (1):
- CHLRE_07g357900v5 (uncharacterized protein)

MapMan bin: Protein homeostasis > protein quality control > ER Quality Control (ERQC) machinery > calnexin/calreticulin chaperone system > CNX-CRT cycle > lectin chaperone (CNX)
Identifier: 19.1.1.1.1.1
Parent bin: Protein homeostasis > protein quality control > ER Quality Control (ERQC) machinery > calnexin/calreticulin chaperone system > CNX-CRT cycle
